Ethylene biosynthesis and signaling

Organism: Nelumbo nucifera
Source: Plant Reactome R-NNU-5225808

Inferred computationally, by protein orthology, from the curated rice pathway; names of forms and residue numbers follow that pathway's proteins.

Parent pathway: Hormone signaling, transport, and metabolism
Contains the pathways:
- Ethylene biosynthesis from methionine

Genes (sub-pathways included) (10): NNU_01354-RA, NNU_04327-RA, NNU_09156-RA, NNU_12026-RA, NNU_13826-RA, NNU_15912-RA, NNU_16817-RA, NNU_20372-RA, NNU_25645-RA, NNU_25903-RA